Organism: Mediterraneibacter faecis. Proteins placed by automatic annotation (unreviewed entries).

Sub-pathway: (S)-lactate from pyruvate
Step 1 of 1: L-lactate dehydrogenase (EC 1.1.1.27). Genes: ldh (GMD21_00760, A0A844K8V6)
  (S)-lactate + NAD(+) = pyruvate + NADH + H(+) [RHEA:23444]

Pathway: pyruvate fermentation to lactate (fermentation) in Mediterraneibacter faecis.
